A KEGG organism pathway
Organism: Burkholderiales bacterium YL45 (Prokaryotes > Bacteria > Betaproteobacteria > unclassified Burkholderiales)
The steps and any description are KEGG's general ones. This genome's genes are matched to them by orthology.

## Reaction sequence 1
(1) Oxaloacetate => Phosphoenolpyruvate. ATP + Oxaloacetate <=> ADP + Phosphoenolpyruvate + CO2 (R00341, EC 4.1.1.49). Catalysed by phosphoenolpyruvate carboxykinase (ATP): A4V04_05105.
(2) Phosphoenolpyruvate <=> 2-Phospho-D-glycerate. 2-Phospho-D-glycerate <=> Phosphoenolpyruvate + H2O (R00658, EC 4.2.1.11). Catalysed by enolase 1/2/3: A4V04_03195.
(3) 2-Phospho-D-glycerate <=> 3-Phospho-D-glycerate (R01518, EC 5.4.2.11). Catalysed by 2,3-bisphosphoglycerate-dependent phosphoglycerate mutase: gpmA (A4V04_09390).
(4) 3-Phospho-D-glycerate <=> 3-Phospho-D-glyceroyl phosphate. ATP + 3-Phospho-D-glycerate <=> ADP + 3-Phospho-D-glyceroyl phosphate (R01512, EC 2.7.2.3). Catalysed by phosphoglycerate kinase: A4V04_07580.
(5) 3-Phospho-D-glyceroyl phosphate <=> D-Glyceraldehyde 3-phosphate. D-Glyceraldehyde 3-phosphate + Orthophosphate + NAD+ <=> 3-Phospho-D-glyceroyl phosphate + NADH + H+ (R01061, EC 1.2.1.12). Catalysed by glyceraldehyde 3-phosphate dehydrogenase (phosphorylating): A4V04_07585.
(6) D-Glyceraldehyde 3-phosphate <=> Glycerone phosphate (R01015, EC 5.3.1.1). Catalysed by triosephosphate isomerase (TIM): A4V04_03885.
(7) Glycerone phosphate + D-Glyceraldehyde 3-phosphate <=> D-Fructose 1,6-bisphosphate. D-Fructose 1,6-bisphosphate <=> Glycerone phosphate + D-Glyceraldehyde 3-phosphate (R01068, EC 4.1.2.13). Catalysed by fructose-bisphosphate aldolase, class II: A4V04_00980.
(8) D-Fructose 1,6-bisphosphate => D-Fructose 6-phosphate. D-Fructose 1,6-bisphosphate + H2O <=> D-Fructose 6-phosphate + Orthophosphate (R00762, EC 3.1.3.11). Catalysed by fructose-1,6-bisphosphatase I: A4V04_07750.

## Further reactions
  alpha-D-Glucose 6-phosphate <=> D-Fructose 6-phosphate (R13199, EC 5.3.1.9). Catalysed by glucose-6-phosphate isomerase: A4V04_08710.
  Pyruvate <=> Acetyl-CoA. 2 Reduced ferredoxin + Acetyl-CoA + CO2 + 2 H+ <=> 2 Oxidized ferredoxin + Pyruvate + CoA (R01196, EC 1.2.7.1). Catalysed by pyruvate ferredoxin oxidoreductase alpha subunit: porA (A4V04_03710); pyruvate ferredoxin oxidoreductase beta subunit: A4V04_03705; pyruvate ferredoxin oxidoreductase gamma subunit: A4V04_03715.
  Enzyme N6-(dihydrolipoyl)lysine <=> Enzyme N6-(lipoyl)lysine. Enzyme N6-(dihydrolipoyl)lysine + NAD+ <=> Enzyme N6-(lipoyl)lysine + NADH + H+ (R07618, EC 1.8.1.4). Catalysed by dihydrolipoyl dehydrogenase: A4V04_02980.
  alpha-D-Glucose 6-phosphate <=> beta-D-Glucose 6-phosphate (R02739, EC 5.3.1.9). Catalysed by glucose-6-phosphate isomerase: A4V04_08710.
  alpha-D-Glucose 6-phosphate <=> beta-D-Fructose 6-phosphate (R02740, EC 5.3.1.9). Catalysed by glucose-6-phosphate isomerase: A4V04_08710.
  Pyruvate <=> Phosphoenolpyruvate. ATP + Pyruvate + H2O <=> AMP + Phosphoenolpyruvate + Orthophosphate (R00199, EC 2.7.9.2). Catalysed by pyruvate, water dikinase: A4V04_05800.
  Acetyl-CoA => Acetate. ATP + Acetate + CoA <=> ADP + Acetyl-CoA + Orthophosphate (R00229, EC 6.2.1.13). Catalysed by acetate---CoA ligase (ADP-forming): A4V04_03720.
  (S)-Lactate <=> Pyruvate. (S)-Lactate + NAD+ <=> Pyruvate + NADH + H+ (R00703, EC 1.1.1.27). Catalysed by L-lactate dehydrogenase: A4V04_10930.
  D-Glucose 1-phosphate <=> alpha-D-Glucose 6-phosphate (R00959, EC 5.4.2.2). Catalysed by phosphomannomutase / phosphoglucomutase: A4V04_08715.

Name of this pathway: Glycolysis / Gluconeogenesis - Burkholderiales bacterium YL45
KEGG pathway bbay00010
Class: Metabolism > Carbohydrate metabolism

Glycolysis is the process of converting glucose into pyruvate and generating small amounts of ATP (energy) and NADH (reducing power). It is a central pathway that produces important precursor metabolites: six-carbon compounds of glucose-6P and fructose-6P and three-carbon compounds of glycerone-P, glyceraldehyde-3P, glycerate-3P, phosphoenolpyruvate, and pyruvate. Acetyl-CoA, another important precursor metabolite, is produced by oxidative decarboxylation of pyruvate. When the enzyme genes of this pathway are examined in completely sequenced genomes, the reaction steps of three-carbon compounds from glycerone-P to pyruvate form a conserved core module, which is found in almost all organisms and which sometimes contains operon structures in bacterial genomes. Gluconeogenesis is a synthesis pathway of glucose from noncarbohydrate precursors. It is essentially a reversal of glycolysis with minor variations of alternative paths.

## Modules complete in this genome
  Gluconeogenesis, oxaloacetate => fructose-6P (M00003)
